Phytohormone action > brassinosteroid > biosynthesis > 3-epi-6-deoxocathasterone 23-monooxygenase
Glycine max, MapMan bin assignment (MapMan store resource 533)

Identifier: 11.3.1.4
Parent bin: Phytohormone action > brassinosteroid > biosynthesis

Genes assigned to this bin (5):
LOC100782687, glyma.01g170000, LOC100812489, LOC100799030, LOC100797868
